Regulon: MELO3C016809 targets
Species: Cucumis melo
Database: PlantRegMap
Method: promoter scan with the factor's binding motif, no further support

Genes with the motif in their promoter (769):
MELO3C000028, MELO3C000029, MELO3C000068, MELO3C000104, MELO3C000116, MELO3C000303, MELO3C000443, MELO3C000458, MELO3C000479, MELO3C000641, MELO3C000779, MELO3C001111, MELO3C001843, MELO3C001845, MELO3C001848, MELO3C001888, MELO3C001946, MELO3C001955, MELO3C001956, MELO3C002001, MELO3C002002, MELO3C002036, MELO3C002102, MELO3C002148, MELO3C002160,
MELO3C002172, MELO3C002182, MELO3C002228, MELO3C002271, MELO3C002274, MELO3C002286, MELO3C002367, MELO3C002370, MELO3C002521, MELO3C002601, MELO3C002721, MELO3C002769, MELO3C002791, MELO3C002824, MELO3C002870, MELO3C002946, MELO3C002999, MELO3C003009, MELO3C003011, MELO3C003017, MELO3C003026, MELO3C003033, MELO3C003091, MELO3C003112, MELO3C003140,
MELO3C003198, MELO3C003265, MELO3C003273, MELO3C003392, MELO3C003408, MELO3C003457, MELO3C003526, MELO3C003555, MELO3C003592, MELO3C003616, MELO3C003647, MELO3C003674, MELO3C003675, MELO3C003690, MELO3C003716, MELO3C003734, MELO3C003832, MELO3C003833, MELO3C003858, MELO3C003861, MELO3C003893, MELO3C003911, MELO3C003998, MELO3C004024, MELO3C004025,
MELO3C004026, MELO3C004136, MELO3C004161, MELO3C004191, MELO3C004209, MELO3C004214, MELO3C004310, MELO3C004420, MELO3C004434, MELO3C004479, MELO3C004498, MELO3C004499, MELO3C004507, MELO3C004536, MELO3C004538, MELO3C004546, MELO3C004579, MELO3C004582, MELO3C004625, MELO3C004657, MELO3C004734, MELO3C004761, MELO3C004788, MELO3C004794, MELO3C004836,
MELO3C004873, MELO3C004886, MELO3C004962, MELO3C004967, MELO3C004993, MELO3C005030, MELO3C005094, MELO3C005156, MELO3C005181, MELO3C005200, MELO3C005325, MELO3C005331, MELO3C005347, MELO3C005358, MELO3C005395, MELO3C005445, MELO3C005491, MELO3C005494, MELO3C005495, MELO3C005531, MELO3C005556, MELO3C005577, MELO3C005600, MELO3C005604, MELO3C005668,
MELO3C005769, MELO3C005774, MELO3C005777, MELO3C005803, MELO3C005889, MELO3C005905, MELO3C005942, MELO3C005964, MELO3C005983, MELO3C006049, MELO3C006067, MELO3C006077, MELO3C006086, MELO3C006152, MELO3C006254, MELO3C006297, MELO3C006329, MELO3C006335, MELO3C006358, MELO3C006367, MELO3C006396, MELO3C006433, MELO3C006465, MELO3C006486, MELO3C006495,
MELO3C006515, MELO3C006568, MELO3C006674, MELO3C006695, MELO3C006696, MELO3C006714, MELO3C006722, MELO3C006726, MELO3C006759, MELO3C006868, MELO3C007011, MELO3C007022, MELO3C007024, MELO3C007079, MELO3C007138, MELO3C007196, MELO3C007243, MELO3C007244, MELO3C007344, MELO3C007371, MELO3C007417, MELO3C007445, MELO3C007517, MELO3C007563, MELO3C007575,
MELO3C007581, MELO3C007607, MELO3C007625, MELO3C007655, MELO3C007656, MELO3C007667, MELO3C007729, MELO3C007807, MELO3C007836, MELO3C007847, MELO3C007898, MELO3C007901, MELO3C007905, MELO3C007908, MELO3C007910, MELO3C007913, MELO3C007941, MELO3C008015, MELO3C008034, MELO3C008050, MELO3C008054, MELO3C008078, MELO3C008081, MELO3C008093, MELO3C008147,
MELO3C008299, MELO3C008300, MELO3C008310, MELO3C008341, MELO3C008345, MELO3C008400, MELO3C008432, MELO3C008474, MELO3C008509, MELO3C008518, MELO3C008585, MELO3C008600, MELO3C008619, MELO3C008633, MELO3C008700, MELO3C008796, MELO3C008799, MELO3C008803, MELO3C008944, MELO3C008975, MELO3C008990, MELO3C009010, MELO3C009025, MELO3C009029, MELO3C009074,
MELO3C009077, MELO3C009080, MELO3C009083, MELO3C009108, MELO3C009115, MELO3C009116, MELO3C009117, MELO3C009155, MELO3C009201, MELO3C009207, MELO3C009209, MELO3C009220, MELO3C009241, MELO3C009242, MELO3C009243, MELO3C009255, MELO3C009280, MELO3C009319, MELO3C009330, MELO3C009346, MELO3C009367, MELO3C009374, MELO3C009377, MELO3C009387, MELO3C009402,
MELO3C009410, MELO3C009412, MELO3C009424, MELO3C009514, MELO3C009599, MELO3C009608, MELO3C009657, MELO3C009658, MELO3C009733, MELO3C009798, MELO3C009804, MELO3C009817, MELO3C009895, MELO3C009931, MELO3C009945, MELO3C009962, MELO3C009971, MELO3C010002, MELO3C010006, MELO3C010018, MELO3C010031, MELO3C010145, MELO3C010190, MELO3C010353, MELO3C010371,
MELO3C010454, MELO3C010473, MELO3C010484, MELO3C010491, MELO3C010504, MELO3C010511, MELO3C010548, MELO3C010681, MELO3C010683, MELO3C010687, MELO3C010695, MELO3C010722, MELO3C010730, MELO3C010791, MELO3C010792, MELO3C010821, MELO3C010836, MELO3C010846, MELO3C010849, MELO3C010858, MELO3C010920, MELO3C010967, MELO3C010971, MELO3C011004, MELO3C011049,
MELO3C011075, MELO3C011089, MELO3C011139, MELO3C011151, MELO3C011241, MELO3C011254, MELO3C011278, MELO3C011281, MELO3C011301, MELO3C011322, MELO3C011325, MELO3C011348, MELO3C011430, MELO3C011477, MELO3C011572, MELO3C011657, MELO3C011695, MELO3C011717, MELO3C011726, MELO3C011812, MELO3C011829, MELO3C011841, MELO3C011880, MELO3C011889, MELO3C011915,
MELO3C011953, MELO3C011960, MELO3C011976, MELO3C012050, MELO3C012055, MELO3C012110, MELO3C012140, MELO3C012156, MELO3C012166, MELO3C012198, MELO3C012208, MELO3C012212, MELO3C012227, MELO3C012271, MELO3C012276, MELO3C012427, MELO3C012430, MELO3C012480, MELO3C012607, MELO3C012635, MELO3C012639, MELO3C012656, MELO3C012684, MELO3C012837, MELO3C012846,
MELO3C012852, MELO3C012875, MELO3C012877, MELO3C012904, MELO3C012936, MELO3C013023, MELO3C013100, MELO3C013135, MELO3C013189, MELO3C013207, MELO3C013266, MELO3C013314, MELO3C013335, MELO3C013406, MELO3C013421, MELO3C013428, MELO3C013513, MELO3C013567, MELO3C013576, MELO3C013583, MELO3C013584, MELO3C013719, MELO3C013729, MELO3C013758, MELO3C013820,
MELO3C013864, MELO3C013868, MELO3C013892, MELO3C013948, MELO3C013977, MELO3C014011, MELO3C014044, MELO3C014063, MELO3C014076, MELO3C014078, MELO3C014085, MELO3C014173, MELO3C014213, MELO3C014235, MELO3C014296, MELO3C014358, MELO3C014367, MELO3C014375, MELO3C014474, MELO3C014505, MELO3C014528, MELO3C014542, MELO3C014543, MELO3C014574, MELO3C014583,
MELO3C014584, MELO3C014589, MELO3C014591, MELO3C014598, MELO3C014601, MELO3C014650, MELO3C014692, MELO3C014708, MELO3C014713, MELO3C014719, MELO3C014727, MELO3C014799, MELO3C014800, MELO3C014865, MELO3C014960, MELO3C015004, MELO3C015098, MELO3C015101, MELO3C015102, MELO3C015153, MELO3C015195, MELO3C015205, MELO3C015274, MELO3C015329, MELO3C015357,
MELO3C015366, MELO3C015435, MELO3C015438, MELO3C015457, MELO3C015476, MELO3C015550, MELO3C015631, MELO3C015781, MELO3C015884, MELO3C015920, MELO3C015923, MELO3C015979, MELO3C016090, MELO3C016153, MELO3C016251, MELO3C016252, MELO3C016294, MELO3C016301, MELO3C016315, MELO3C016326, MELO3C016348, MELO3C016353, MELO3C016357, MELO3C016369, MELO3C016441,
MELO3C016469, MELO3C016473, MELO3C016482, MELO3C016486, MELO3C016537, MELO3C016548, MELO3C016556, MELO3C016607, MELO3C016657, MELO3C016726, MELO3C016754, MELO3C016784, MELO3C016852, MELO3C016901, MELO3C016927, MELO3C016929, MELO3C016960, MELO3C016961, MELO3C016968, MELO3C016984, MELO3C016989, MELO3C016999, MELO3C017005, MELO3C017069, MELO3C017193,
MELO3C017260, MELO3C017276, MELO3C017279, MELO3C017379, MELO3C017388, MELO3C017392, MELO3C017424, MELO3C017468, MELO3C017487, MELO3C017569, MELO3C017580, MELO3C017603, MELO3C017610, MELO3C017639, MELO3C017640, MELO3C017685, MELO3C017697, MELO3C017746, MELO3C017781, MELO3C017850, MELO3C017878, MELO3C017880, MELO3C017909, MELO3C017932, MELO3C017944,
MELO3C017973, MELO3C018015, MELO3C018018, MELO3C018023, MELO3C018050, MELO3C018177, MELO3C018223, MELO3C018311, MELO3C018380, MELO3C018401, MELO3C018405, MELO3C018431, MELO3C018448, MELO3C018479, MELO3C018503, MELO3C018546, MELO3C018549, MELO3C018604, MELO3C018629, MELO3C018665, MELO3C018686, MELO3C018705, MELO3C018722, MELO3C018795, MELO3C018800,
MELO3C018837, MELO3C018857, MELO3C018865, MELO3C018896, MELO3C018898, MELO3C018973, MELO3C018979, MELO3C019002, MELO3C019075, MELO3C019115, MELO3C019149, MELO3C019181, MELO3C019183, MELO3C019210, MELO3C019241, MELO3C019254, MELO3C019316, MELO3C019322, MELO3C019353, MELO3C019363, MELO3C019383, MELO3C019447, MELO3C019493, MELO3C019531, MELO3C019563,
MELO3C019599, MELO3C019676, MELO3C019688, MELO3C019716, MELO3C019721, MELO3C019732, MELO3C019798, MELO3C019853, MELO3C019882, MELO3C019890, MELO3C019906, MELO3C019912, MELO3C019913, MELO3C019960, MELO3C019980, MELO3C019993, MELO3C020003, MELO3C020010, MELO3C020012, MELO3C020166, MELO3C020241, MELO3C020340, MELO3C020343, MELO3C020346, MELO3C020365,
MELO3C020377, MELO3C020499, MELO3C020500, MELO3C020529, MELO3C020550, MELO3C020552, MELO3C020595, MELO3C020603, MELO3C020626, MELO3C020638, MELO3C020643, MELO3C020645, MELO3C020660, MELO3C020678, MELO3C020692, MELO3C020705, MELO3C020742, MELO3C020769, MELO3C020775, MELO3C020780, MELO3C020809, MELO3C020857, MELO3C020887, MELO3C020912, MELO3C020919,
MELO3C020932, MELO3C020975, MELO3C021119, MELO3C021144, MELO3C021149, MELO3C021167, MELO3C021168, MELO3C021201, MELO3C021205, MELO3C021209, MELO3C021313, MELO3C021333, MELO3C021404, MELO3C021410, MELO3C021423, MELO3C021436, MELO3C021454, MELO3C021474, MELO3C021492, MELO3C021667, MELO3C021696, MELO3C021706, MELO3C021732, MELO3C021777, MELO3C021789,
MELO3C021829, MELO3C021846, MELO3C021909, MELO3C021912, MELO3C021935, MELO3C021964, MELO3C022015, MELO3C022016, MELO3C022034, MELO3C022094, MELO3C022135, MELO3C022193, MELO3C022205, MELO3C022209, MELO3C022214, MELO3C022288, MELO3C022304, MELO3C022319, MELO3C022426, MELO3C022452, MELO3C022492, MELO3C022503, MELO3C022544, MELO3C022546, MELO3C022579,
MELO3C022586, MELO3C022602, MELO3C022610, MELO3C022650, MELO3C022673, MELO3C022678, MELO3C022685, MELO3C022742, MELO3C022790, MELO3C022797, MELO3C022865, MELO3C022914, MELO3C022928, MELO3C023045, MELO3C023048, MELO3C023074, MELO3C023101, MELO3C023166, MELO3C023203, MELO3C023205, MELO3C023207, MELO3C023215, MELO3C023246, MELO3C023251, MELO3C023252,
MELO3C023345, MELO3C023353, MELO3C023360, MELO3C023428, MELO3C023609, MELO3C023654, MELO3C023669, MELO3C023689, MELO3C023692, MELO3C023695, MELO3C023714, MELO3C023809, MELO3C023819, MELO3C023843, MELO3C023854, MELO3C023876, MELO3C023922, MELO3C024059, MELO3C024147, MELO3C024175, MELO3C024192, MELO3C024193, MELO3C024314, MELO3C024330, MELO3C024443,
MELO3C024478, MELO3C024584, MELO3C024601, MELO3C024649, MELO3C024739, MELO3C024764, MELO3C024894, MELO3C024964, MELO3C025031, MELO3C025041, MELO3C025069, MELO3C025090, MELO3C025108, MELO3C025209, MELO3C025213, MELO3C025248, MELO3C025269, MELO3C025275, MELO3C025291, MELO3C025316, MELO3C025324, MELO3C025346, MELO3C025470, MELO3C025482, MELO3C025506,
MELO3C025538, MELO3C025550, MELO3C025581, MELO3C025660, MELO3C025737, MELO3C025780, MELO3C025870, MELO3C025882, MELO3C025901, MELO3C025927, MELO3C025940, MELO3C025969, MELO3C026020, MELO3C026026, MELO3C026073, MELO3C026101, MELO3C026188, MELO3C026237, MELO3C026278, MELO3C026362, MELO3C026423, MELO3C026439, MELO3C026587, MELO3C026608, MELO3C026655,
MELO3C026669, MELO3C026675, MELO3C026730, MELO3C026740, MELO3C026749, MELO3C026788, MELO3C026927, MELO3C026935, MELO3C027008, MELO3C027041, MELO3C027046, MELO3C027060, MELO3C027064, MELO3C027079, MELO3C027103, MELO3C027163, MELO3C027216, MELO3C027256, MELO3C027350
